Central Metabolism in Nakamurella panacisegetis P4 7 KCTC 19426 CECT 7604
Subsystem of EMBL GEMs Nakamurella panacisegetis P4 7 KCTC 19426 CECT 7604, a genome-scale metabolic model of Nakamurella panacisegetis P4 7 KCTC 19426 CECT 7604. It holds 4 reactions and 8 genes.
The model file names no subsystems; reactions are grouped by the subsystem or pathway that their identifiers have in BiGG, VMH, KEGG or MetaCyc, so a group may be only a fragment of its pathway.

- Butanoyl-CoA <=> Isobutyryl-CoA in the cytosol. Isobutyryl-CoA mutase (EC 5.4.99.13), encoded by WP_090476500.1 and WP_090482569.1.
- Myo-Inositol + NAD+ => H+ + NADH + 2-Inosose in the cytosol. Inositol 2-dehydrogenase (EC 1.1.1.18), encoded by WP_090475744.1 or WP_090475757.1 or WP_090477518.1.
- Acetoacetate + Succinyl-CoA => Acetoacetyl-CoA + Succinate in the cytosol. 3-oxoacid CoA-transferase (Succinyl-CoA: acetoacetate) (EC 2.8.3.5), encoded by WP_090477520.1 and WP_090477522.1.
- ATP + Phosphate + Pyruvate => AMP + H+ + Phosphoenolpyruvate + Diphosphate in the cytosol. Pyruvate,phosphate dikinase. (EC 2.7.9.1), encoded by WP_090481425.1.

Genes: WP_090476500.1, WP_090482569.1, WP_090475744.1, WP_090475757.1, WP_090477518.1, WP_090477520.1, WP_090477522.1, WP_090481425.1